Solute transport > primary active transport > VHP PPase family > proton-translocating pyrophosphatase (VHP1)
Saccharum spontaneum, MapMan bin assignment (PLAZA 5.0)

Identifier: 24.1.4.1
Parent bin: Solute transport > primary active transport > VHP PPase family

Genes assigned to this bin (22):
Sspon.03G0014840-1A, Sspon.03G0014840-1P, Sspon.03G0014840-1T, Sspon.03G0014840-2B, Sspon.03G0014840-2P, Sspon.03G0014840-3C, Sspon.03G0014840-4D, Sspon.04G0001360-1A, Sspon.04G0001370-1A, Sspon.04G0001370-2C, Sspon.04G0001370-3D, Sspon.04G0016680-1A, Sspon.04G0016680-1P, Sspon.04G0016680-1T, Sspon.04G0016680-2P, Sspon.04G0016680-3C, Sspon.04G0016680-3P, Sspon.04G0016680-4D, Sspon.04G0016680-5P, Sspon.08G0013440-1A, Sspon.08G0013440-2C, Sspon.08G0013440-3D
